Biotin biosynthesis in Gordonia polyisoprenivorans VH2

Class: Cofactor biosynthesis. Proteins placed by automatic annotation (unreviewed entries).

Sub-pathway: 7,8-diaminononanoate from 8-amino-7-oxononanoate (SAM route)
Step 1 of 1: adenosylmethionine--8-amino-7-oxononanoate transaminase (EC 2.6.1.62). Genes: bioA (GPOL_c27340, H6MRU9)
  (8S)-8-amino-7-oxononanoate + S-adenosyl-L-methionine = S-adenosyl-4-methylsulfanyl-2-oxobutanoate + (7R,8S)-7,8-diammoniononanoate [RHEA:16861]

Sub-pathway: biotin from 7,8-diaminononanoate
Step 1 of 2: dethiobiotin synthase (EC 6.3.3.3). Genes: bioD (GPOL_c27320, H6MRU7)
  (7R,8S)-7,8-diammoniononanoate + CO2 + ATP = (4R,5S)-dethiobiotin + ADP + phosphate + 3 H(+) [RHEA:15805]
Step 2 of 2: biotin synthase (EC 2.8.1.6). Genes: bioB (GPOL_c27310, H6MRU6)
  (4R,5S)-dethiobiotin + (sulfur carrier)-SH + 2 reduced [2Fe-2S]-[ferredoxin] + 2 S-adenosyl-L-methionine = (sulfur carrier)-H + biotin + 2 5'-deoxyadenosine + 2 L-methionine + 2 oxidized [2Fe-2S]-[ferredoxin] [RHEA:22060]
